Organism: Methylorubrum extorquens AM1. Proteins placed by automatic annotation (unreviewed entries).

Sub-pathway: 7,8-dihydroneopterin triphosphate from GTP
Step 1 of 1: GTP cyclohydrolase I (EC 3.5.4.16). Genes: folE (MexAM1_META1p2264, C5AQF4)
  GTP + H2O = 7,8-dihydroneopterin 3'-triphosphate + formate + H(+) [RHEA:17473]

Pathway: 7,8-dihydroneopterin triphosphate biosynthesis (cofactor biosynthesis) in Methylorubrum extorquens AM1.
